A KEGG organism pathway
Organism: Qipengyuania flava (Prokaryotes > Bacteria > Alphaproteobacteria > Qipengyuania)
Genes are placed on KEGG's reference pathway by orthology. The organism may not use every step.

[Reaction sequence 1]
1) D-Fructose 6-phosphate <=> D-Mannose 6-phosphate. D-Mannose 6-phosphate <=> D-Fructose 6-phosphate (R00772, EC 5.3.1.8). Catalysed by mannose-6-phosphate isomerase: CHH26_13040, CHH26_06850.
2) D-Mannose 6-phosphate <=> D-Mannose 1-phosphate (R01818, EC 5.4.2.8). Catalysed by phosphomannomutase: CHH26_01610.
3) D-Mannose 1-phosphate => GDP-mannose. GTP + D-Mannose 1-phosphate <=> Diphosphate + GDP-mannose (R00885, EC 2.7.7.13). Catalysed by mannose-1-phosphate guanylyltransferase: CHH26_13045, CHH26_06855.

[Reaction sequence 2]
1) GDP-mannose => GDP-4-dehydro-6-deoxy-D-mannose. GDP-mannose <=> GDP-4-dehydro-6-deoxy-D-mannose + H2O (R00888, EC 4.2.1.47). Catalysed by GDPmannose 4,6-dehydratase: gmd (CHH26_13055).
2) GDP-4-dehydro-6-deoxy-D-mannose => GDP-L-fucose. GDP-L-fucose + NADP+ <=> GDP-4-dehydro-6-deoxy-D-mannose + NADPH + H+ (R05692, EC 1.1.1.271). Catalysed by GDP-L-fucose synthase: CHH26_13050.

[Further reactions]
D-Fructose 1,6-bisphosphate => D-Fructose 6-phosphate. D-Fructose 1,6-bisphosphate + H2O <=> D-Fructose 6-phosphate + Orthophosphate (R00762, EC 3.1.3.11). Catalysed by fructose-1,6-bisphosphatase II / sedoheptulose-1,7-bisphosphatase: glpX (CHH26_01660).
D-Fructose 1,6-bisphosphate <=> D-Glyceraldehyde 3-phosphate. D-Fructose 1,6-bisphosphate <=> Glycerone phosphate + D-Glyceraldehyde 3-phosphate (R01068, EC 4.1.2.13). Catalysed by fructose-bisphosphate aldolase, class I: CHH26_09185.
D-Glyceraldehyde 3-phosphate <=> Glycerone phosphate (R01015, EC 5.3.1.1). Catalysed by triosephosphate isomerase (TIM): CHH26_07970.
D-Fructose 1-phosphate <=> Glycerone phosphate + D-Glyceraldehyde (R02568, EC 4.1.2.13). Catalysed by fructose-bisphosphate aldolase, class I: CHH26_09185.
D-Mannose => D-Mannose 6-phosphate. Protein N(pi)-phospho-L-histidine + D-Mannose <=> Protein histidine + D-Mannose 6-phosphate (R02630, EC 2.7.1.191). Catalysed by mannose PTS system EIIA component: CHH26_11995.
D-Allose 6-phosphate <=> D-Allulose 6-phosphate (R09030, EC 5.3.1.6). Catalysed by ribose 5-phosphate isomerase B: rpiB (CHH26_08760).

This pathway is Fructose and mannose metabolism - Qipengyuania flava.
KEGG pathway efv00051
Class: Metabolism > Carbohydrate metabolism

[Modules complete in this genome]
GDP-L-Fuc biosynthesis, GDP-Man => GDP-L-Fuc (M01016)
GDP-Man biosynthesis, Fru-6P => GDP-Man (M01000)
